Tetrahydrofolate interconversion in Bacillus yapensis

Class: One-carbon metabolism. Proteins placed by automatic annotation (unreviewed entries).

Member: glycine hydroxymethyltransferase (EC 2.1.2.1). Genes: glyA (EKG37_08030, A0A431WC06)
  (6R)-5,10-methylene-5,6,7,8-tetrahydrofolate + glycine + H2O = (6S)-5,6,7,8-tetrahydrofolate + L-serine [RHEA:15481]
Member: formate--tetrahydrofolate ligase (EC 6.3.4.3). Genes: fhs (EKG37_12600, A0A3S0ITL4)
  (6S)-5,6,7,8-tetrahydrofolate + formate + ATP = (6R)-10-formyltetrahydrofolate + ADP + phosphate [RHEA:20221]
Member: methenyltetrahydrofolate cyclohydrolase (EC 3.5.4.9); methylenetetrahydrofolate dehydrogenase (NADP(+)) (EC 1.5.1.5). Genes: folD (EKG37_12080, A0A3S0ID78)
  (6R)-5,10-methenyltetrahydrofolate + H2O = (6R)-10-formyltetrahydrofolate + H(+) [RHEA:23700]
  (6R)-5,10-methylene-5,6,7,8-tetrahydrofolate + NADP(+) = (6R)-5,10-methenyltetrahydrofolate + NADPH [RHEA:22812]
Other members. Genes: EKG37_16065 (A0A431W036)
